CoA synthesis in Monodelphis domestica
Subsystem of 13616 (GEMsforTrophicLevels), a genome-scale metabolic model of Monodelphis domestica. It holds 3 reactions and 1 gene.

reaction | equation | compartment | EC | gene rule | PMID
PNTKm: Pantothenate Kinase, Mitochondrial | ATP + pantothenate => ADP + H+ + D-4-phosphopantothenate | mitochondria | 2.7.1.33 | PANK2 | 11479594, 11923312, 12554685
DPCOAPPe: Pyrophasphatase (Dephospho Coenzyme A, Extracellular) | H2O + dephospho-CoA => AMP + 2 H+ + phosphopantetheine | extracellular | 3.6.1.9 | - | -
PAN4PPe: Phosphatase, Extracellular | H2O + phosphopantetheine => Pi + pantetheine | extracellular | 3.1.3.- | - | -